Polypeptide chain elongation in Zeaxanthinibacter enoshimensis

Class: Protein biosynthesis. Proteins placed by automatic annotation (unreviewed entries).

Other members. Genes: efp (CLV82_2160, A0A4R6TLQ2)
